A KEGG organism pathway
Organism: Spongiibacter nanhainus (Prokaryotes > Bacteria > other Gammaproteobacteria > Spongiibacter)
The steps and any description are KEGG's general ones. This genome's genes are matched to them by orthology.
Only part of this genome's gene assignments is listed here.

Genes
  rplA (I6N98_14420): large subunit ribosomal protein L1 [K02863]
  rplJ (I6N98_14415): large subunit ribosomal protein L10 [K02864]
  rplK (I6N98_14425): large subunit ribosomal protein L11 [K02867]
  rplM (I6N98_04135): large subunit ribosomal protein L13 [K02871]
  rplN (I6N98_14320): large subunit ribosomal protein L14 [K02874]
  rplO (I6N98_14275): large subunit ribosomal protein L15 [K02876]
  rplP (I6N98_14335): large subunit ribosomal protein L16 [K02878]
  rplQ (I6N98_14240): large subunit ribosomal protein L17 [K02879]
  rplR (I6N98_14290): large subunit ribosomal protein L18 [K02881]
  rplS (I6N98_05195): large subunit ribosomal protein L19 [K02884]
  rplB (I6N98_14355): large subunit ribosomal protein L2 [K02886]
  rplT (I6N98_10540): large subunit ribosomal protein L20 [K02887]
  rplU (I6N98_14175): large subunit ribosomal protein L21 [K02888]
  rplV (I6N98_14345): large subunit ribosomal protein L22 [K02890]
  rplW (I6N98_14360): large subunit ribosomal protein L23 [K02892]
  rplX (I6N98_14315): large subunit ribosomal protein L24 [K02895]
  I6N98_15065: 50S ribosomal protein L25/general stress protein Ctc [K02897]
  rpmA (I6N98_14170): large subunit ribosomal protein L27 [K02899]
  rpmB (I6N98_17970): large subunit ribosomal protein L28 [K02902]
  rpmC (I6N98_14330): large subunit ribosomal protein L29 [K02904]
  rplC (I6N98_14370): large subunit ribosomal protein L3 [K02906]
  rpmD (I6N98_14280): large subunit ribosomal protein L30 [K02907]
  rpmE (I6N98_01310): large subunit ribosomal protein L31 [K02909]
  rpmF (I6N98_08590): large subunit ribosomal protein L32 [K02911]
  rpmG (I6N98_17965): large subunit ribosomal protein L33 [K02913]
  rpmH (I6N98_18500): large subunit ribosomal protein L34 [K02914]
  rpmI (I6N98_10545): large subunit ribosomal protein L35 [K02916]
  rpmJ (I6N98_14265): large subunit ribosomal protein L36 [K02919]
  rplD (I6N98_14365): large subunit ribosomal protein L4 [K02926]
  rplE (I6N98_14310): large subunit ribosomal protein L5 [K02931]
  rplF (I6N98_14295): large subunit ribosomal protein L6 [K02933]
  rplL (I6N98_14410): large subunit ribosomal protein L7/L12 [K02935]
  rplI (I6N98_15120): large subunit ribosomal protein L9 [K02939]
  rpsA (I6N98_10610): small subunit ribosomal protein S1 [K02945]
  rpsJ (I6N98_14375): small subunit ribosomal protein S10 [K02946]
  rpsK (I6N98_14255): small subunit ribosomal protein S11 [K02948]
  rpsL (I6N98_14395): small subunit ribosomal protein S12 [K02950]
  rpsM (I6N98_14260): small subunit ribosomal protein S13 [K02952]
  rpsN (I6N98_14305): small subunit ribosomal protein S14 [K02954]
  rpsO (I6N98_15355): small subunit ribosomal protein S15 [K02956]
  rpsP (I6N98_05180): small subunit ribosomal protein S16 [K02959]
  rpsQ (I6N98_14325): small subunit ribosomal protein S17 [K02961]
  rpsR (I6N98_15130): small subunit ribosomal protein S18 [K02963]
  rpsS (I6N98_14350): small subunit ribosomal protein S19 [K02965]
  rpsB (I6N98_12310): small subunit ribosomal protein S2 [K02967]
  rpsT (I6N98_14155): small subunit ribosomal protein S20 [K02968]
  rpsU (I6N98_05895): small subunit ribosomal protein S21 [K02970]
  rpsC (I6N98_14340): small subunit ribosomal protein S3 [K02982]
  rpsD (I6N98_14250): small subunit ribosomal protein S4 [K02986]
  rpsE (I6N98_14285): small subunit ribosomal protein S5 [K02988]
  rpsF (I6N98_15135): small subunit ribosomal protein S6 [K02990]
  rpsG (I6N98_14390): small subunit ribosomal protein S7 [K02992]
  rpsH (I6N98_14300): small subunit ribosomal protein S8 [K02994]
  rpsI (I6N98_04140): small subunit ribosomal protein S9 [K02996]

Name of this pathway: Ribosome - Spongiibacter nanhainus
KEGG pathway snan03010
Class: Genetic Information Processing > Translation
